Organism: Oryza sativa ssp. indica
Source: MapMan bin assignment (PLAZA 5.0)

Genes assigned to this bin (1):
- OsR498G0205047300.01

MapMan bin: Vesicle trafficking > post-Golgi trafficking > clathrin coated vesicle (CCV) machinery > AP-5 cargo adaptor complex > large subunit beta (AP5B)
Identifier: 22.3.1.6.2
Parent bin: Vesicle trafficking > post-Golgi trafficking > clathrin coated vesicle (CCV) machinery > AP-5 cargo adaptor complex
